GMP biosynthesis in Stygiolobus azoricus

Class: Purine metabolism. Proteins placed by automatic annotation (unreviewed entries).

Sub-pathway: GMP from XMP (L-Gln route)
Step 1 of 1: GMP synthase (glutamine-hydrolyzing) (EC 6.3.5.2). Genes: guaAA (D1868_01290, A0A650CLK7), guaAB (D1868_08590, A0A650CQG7)
  XMP + L-glutamine + ATP + H2O = GMP + L-glutamate + AMP + diphosphate + 2 H(+) [RHEA:11680]
